Pathway: Vitamin B6 metabolism - Pectobacterium parvum
KEGG pathway ppav00750
Organism: Pectobacterium parvum (Prokaryotes > Bacteria > Enterobacteria > Pectobacterium)
Derived from the reference map by orthology, which does not show that the pathway is active here.
Class: Metabolism > Metabolism of cofactors and vitamins

Pyridoxal phosphate biosynthesis, erythrose-4P => pyridoxal-P (module M00124, complete in this genome):
1. D-Erythrose 4-phosphate <=> 4-Phospho-D-erythronate. D-Erythrose 4-phosphate + NAD+ + H2O <=> 4-Phospho-D-erythronate + NADH + H+ (R01825, EC 1.2.1.72). Catalysed by D-erythrose 4-phosphate dehydrogenase: epd (LOZ86_18635).
2. 4-Phospho-D-erythronate <=> 2-Oxo-3-hydroxy-4-phosphobutanoate. 4-Phospho-D-erythronate + NAD+ <=> 2-Oxo-3-hydroxy-4-phosphobutanoate + NADH + H+ (R04210, EC 1.1.1.290). Catalysed by erythronate-4-phosphate dehydrogenase: pdxB (LOZ86_07550).
3. 2-Oxo-3-hydroxy-4-phosphobutanoate <=> O-Phospho-4-hydroxy-L-threonine. O-Phospho-4-hydroxy-L-threonine + 2-Oxoglutarate <=> 2-Oxo-3-hydroxy-4-phosphobutanoate + L-Glutamate (R05085, EC 2.6.1.52). Catalysed by phosphoserine aminotransferase: serC (LOZ86_12695).
4. O-Phospho-4-hydroxy-L-threonine => 2-Amino-3-oxo-4-phosphonooxybutyrate. O-Phospho-4-hydroxy-L-threonine + NAD+ <=> 2-Amino-3-oxo-4-phosphonooxybutyrate + NADH + H+ (R05681, EC 1.1.1.262). Catalysed by 4-hydroxythreonine-4-phosphate dehydrogenase: pdxA (LOZ86_18325).
5. 2-Amino-3-oxo-4-phosphonooxybutyrate => 3-Amino-2-oxopropyl phosphate. 2-Amino-3-oxo-4-phosphonooxybutyrate <=> 3-Amino-2-oxopropyl phosphate + CO2 (R07406, EC 1.1.1.262). Catalysed by 4-hydroxythreonine-4-phosphate dehydrogenase: pdxA.
6. 3-Amino-2-oxopropyl phosphate => Pyridoxine phosphate. 3-Amino-2-oxopropyl phosphate + 1-Deoxy-D-xylulose 5-phosphate <=> Pyridoxine phosphate + Orthophosphate + 2 H2O (R05838, EC 2.6.99.2). Catalysed by pyridoxine 5-phosphate synthase: pdxJ (LOZ86_06090).
7. Pyridoxine phosphate => Pyridoxal phosphate. Pyridoxine phosphate + Oxygen <=> Hydrogen peroxide + Pyridoxal phosphate (R00278, EC 1.4.3.5). Catalysed by pyridoxamine 5'-phosphate oxidase: pdxH (LOZ86_11975).

Further reactions:
O-Phospho-4-hydroxy-L-threonine => 4-Hydroxy-L-threonine. O-Phospho-4-hydroxy-L-threonine + H2O <=> 4-Hydroxy-L-threonine + Orthophosphate (R05086, EC 4.2.3.1). Catalysed by threonine synthase: thrC (LOZ86_18515).
Pyridoxal => Pyridoxal phosphate. ATP + Pyridoxal <=> ADP + Pyridoxal phosphate (R00174, EC 2.7.1.35). Catalysed by pyridoxine kinase: pdxY (LOZ86_11965).
Pyridoxine <=> Pyridoxal. Pyridoxine + Oxygen <=> Pyridoxal + Hydrogen peroxide (R01711, EC 1.4.3.5). Catalysed by pyridoxamine 5'-phosphate oxidase: pdxH.
Pyridoxine => Pyridoxine phosphate. ATP + Pyridoxine <=> ADP + Pyridoxine phosphate (R01909, EC 2.7.1.35). Catalysed by pyridoxine kinase: pdxY.
Pyridoxamine phosphate => Pyridoxal phosphate. Pyridoxamine phosphate + H2O + Oxygen <=> Pyridoxal phosphate + Ammonia + Hydrogen peroxide (R00277, EC 1.4.3.5). Catalysed by pyridoxamine 5'-phosphate oxidase: pdxH.
Pyridoxamine <=> Pyridoxal. Pyridoxamine + H2O + Oxygen <=> Pyridoxal + Ammonia + Hydrogen peroxide (R01710, EC 1.4.3.5). Catalysed by pyridoxamine 5'-phosphate oxidase: pdxH.
Pyridoxamine => Pyridoxamine phosphate. ATP + Pyridoxamine <=> ADP + Pyridoxamine phosphate (R02493, EC 2.7.1.35). Catalysed by pyridoxine kinase: pdxY.

Modules complete in this genome:
Pyridoxal phosphate biosynthesis, erythrose-4P => pyridoxal-P (M00124)
